Photosynthesis > calvin cycle > ribulose-1,5-bisphosphat carboxylase/oxygenase (RuBisCo) activity > RuBisCo assembly > auxiliary co-chaperone (CPN20)
Glycine max, MapMan bin assignment (PLAZA 5.0)

Identifier: 1.2.1.2.2
Parent bin: Photosynthesis > calvin cycle > ribulose-1,5-bisphosphat carboxylase/oxygenase (RuBisCo) activity > RuBisCo assembly

Genes assigned to this bin (4):
LOC100817115, LOC100803033, LOC100804915, LOC100814751
